Organism: Citrus clementina
Source: PlantRegMap
Method: promoter scan with the factor's binding motif, no further support

Genes with the motif in their promoter (1179):
Ciclev10008084m.g, Ciclev10008907m.g, Ciclev10020175m.g, Ciclev10030960m.g, Ciclev10029884m.g, Ciclev10029791m.g, Ciclev10003527m.g, Ciclev10018776m.g, Ciclev10023791m.g, Ciclev10014248m.g, Ciclev10005865m.g, Ciclev10009811m.g, Ciclev10033019m.g, Ciclev10015321m.g, Ciclev10030886m.g, Ciclev10025639m.g, Ciclev10000779m.g, Ciclev10028876m.g, Ciclev10001022m.g, Ciclev10002702m.g, Ciclev10022173m.g, Ciclev10006648m.g, Ciclev10002475m.g, Ciclev10030166m.g, Ciclev10028910m.g,
Ciclev10014718m.g, Ciclev10030687m.g, Ciclev10018315m.g, Ciclev10004525m.g, Ciclev10001894m.g, Ciclev10018346m.g, Ciclev10013038m.g, Ciclev10024476m.g, Ciclev10004534m.g, Ciclev10016481m.g, Ciclev10026193m.g, Ciclev10014998m.g, Ciclev10009007m.g, Ciclev10013242m.g, Ciclev10021128m.g, Ciclev10030355m.g, Ciclev10011515m.g, Ciclev10031013m.g, Ciclev10013206m.g, Ciclev10021153m.g, Ciclev10027794m.g, Ciclev10027474m.g, Ciclev10017986m.g, Ciclev10018419m.g, Ciclev10032705m.g,
Ciclev10015110m.g, Ciclev10021418m.g, Ciclev10027946m.g, Ciclev10031326m.g, Ciclev10028631m.g, Ciclev10000269m.g, Ciclev10030535m.g, Ciclev10014534m.g, Ciclev10006893m.g, Ciclev10012134m.g, Ciclev10007720m.g, Ciclev10030855m.g, Ciclev10005151m.g, Ciclev10014699m.g, Ciclev10032733m.g, Ciclev10030572m.g, Ciclev10001733m.g, Ciclev10024269m.g, Ciclev10006764m.g, Ciclev10028561m.g, Ciclev10025256m.g, Ciclev10008748m.g, Ciclev10022753m.g, Ciclev10015483m.g, Ciclev10022174m.g,
Ciclev10010192m.g, Ciclev10010765m.g, Ciclev10026059m.g, Ciclev10004468m.g, Ciclev10030877m.g, Ciclev10022194m.g, Ciclev10020947m.g, Ciclev10013909m.g, Ciclev10021060m.g, Ciclev10016691m.g, Ciclev10003697m.g, Ciclev10020314m.g, Ciclev10025464m.g, Ciclev10020744m.g, Ciclev10014669m.g, Ciclev10012623m.g, Ciclev10004849m.g, Ciclev10000082m.g, Ciclev10014254m.g, Ciclev10030684m.g, Ciclev10029468m.g, Ciclev10033942m.g, Ciclev10020811m.g, Ciclev10027716m.g, Ciclev10004618m.g,
Ciclev10026995m.g, Ciclev10007243m.g, Ciclev10025746m.g, Ciclev10021037m.g, Ciclev10022416m.g, Ciclev10014270m.g, Ciclev10005720m.g, Ciclev10027586m.g, Ciclev10012909m.g, Ciclev10007031m.g, Ciclev10014929m.g, Ciclev10014969m.g, Ciclev10013382m.g, Ciclev10009812m.g, Ciclev10026666m.g, Ciclev10032922m.g, Ciclev10010078m.g, Ciclev10001591m.g, Ciclev10028324m.g, Ciclev10011531m.g, Ciclev10013737m.g, Ciclev10013128m.g, Ciclev10031464m.g, Ciclev10018212m.g, Ciclev10025374m.g,
Ciclev10028443m.g, Ciclev10024265m.g, Ciclev10010410m.g, Ciclev10018527m.g, Ciclev10010701m.g, Ciclev10018728m.g, Ciclev10023277m.g, Ciclev10030667m.g, Ciclev10007707m.g, Ciclev10033217m.g, Ciclev10032368m.g, Ciclev10009800m.g, Ciclev10021132m.g, Ciclev10026281m.g, Ciclev10014865m.g, Ciclev10014092m.g, Ciclev10017721m.g, Ciclev10005941m.g, Ciclev10018972m.g, Ciclev10024041m.g, Ciclev10015070m.g, Ciclev10007519m.g, Ciclev10016356m.g, Ciclev10013661m.g, Ciclev10030951m.g,
Ciclev10007029m.g, Ciclev10016256m.g, Ciclev10015418m.g, Ciclev10021742m.g, Ciclev10011037m.g, Ciclev10011927m.g, Ciclev10014038m.g, Ciclev10001888m.g, Ciclev10003036m.g, Ciclev10012971m.g, Ciclev10025904m.g, Ciclev10014429m.g, Ciclev10013809m.g, Ciclev10020687m.g, Ciclev10025319m.g, Ciclev10015790m.g, Ciclev10015760m.g, Ciclev10002830m.g, Ciclev10016167m.g, Ciclev10010305m.g, Ciclev10015175m.g, Ciclev10021479m.g, Ciclev10021392m.g, Ciclev10003191m.g, Ciclev10014889m.g,
Ciclev10000465m.g, Ciclev10014148m.g, Ciclev10032932m.g, Ciclev10028909m.g, Ciclev10012021m.g, Ciclev10028177m.g, Ciclev10016569m.g, Ciclev10001686m.g, Ciclev10002211m.g, Ciclev10005411m.g, Ciclev10033099m.g, Ciclev10019032m.g, Ciclev10013112m.g, Ciclev10007993m.g, Ciclev10005197m.g, Ciclev10028818m.g, Ciclev10012408m.g, Ciclev10015211m.g, Ciclev10024250m.g, Ciclev10020147m.g, Ciclev10027692m.g, Ciclev10002961m.g, Ciclev10006304m.g, Ciclev10011312m.g, Ciclev10002838m.g,
Ciclev10021683m.g, Ciclev10012248m.g, Ciclev10013817m.g, Ciclev10019949m.g, Ciclev10031706m.g, Ciclev10019340m.g, Ciclev10031444m.g, Ciclev10023768m.g, Ciclev10024728m.g, Ciclev10024484m.g, Ciclev10031049m.g, Ciclev10016976m.g, Ciclev10033178m.g, Ciclev10002246m.g, Ciclev10029178m.g, Ciclev10003885m.g, Ciclev10030286m.g, Ciclev10013249m.g, Ciclev10014390m.g, Ciclev10022982m.g, Ciclev10022084m.g, Ciclev10028712m.g, Ciclev10025211m.g, Ciclev10001015m.g, Ciclev10020178m.g,
Ciclev10013877m.g, Ciclev10008489m.g, Ciclev10018030m.g, Ciclev10014295m.g, Ciclev10011245m.g, Ciclev10019214m.g, Ciclev10009285m.g, Ciclev10024933m.g, Ciclev10027686m.g, Ciclev10004931m.g, Ciclev10027800m.g, Ciclev10008593m.g, Ciclev10032093m.g, Ciclev10008154m.g, Ciclev10019821m.g, Ciclev10024212m.g, Ciclev10022263m.g, Ciclev10016341m.g, Ciclev10004899m.g, Ciclev10027818m.g, Ciclev10019696m.g, Ciclev10026027m.g, Ciclev10031487m.g, Ciclev10032410m.g, Ciclev10027715m.g,
Ciclev10027724m.g, Ciclev10005658m.g, Ciclev10028503m.g, Ciclev10023351m.g, Ciclev10014973m.g, Ciclev10002089m.g, Ciclev10013312m.g, Ciclev10010391m.g, Ciclev10012695m.g, Ciclev10000296m.g, Ciclev10031219m.g, Ciclev10010371m.g, Ciclev10018031m.g, Ciclev10007357m.g, Ciclev10004980m.g, Ciclev10003184m.g, Ciclev10019570m.g, Ciclev10019481m.g, Ciclev10029124m.g, Ciclev10028448m.g, Ciclev10005003m.g, Ciclev10023469m.g, Ciclev10030111m.g, Ciclev10026558m.g, Ciclev10015641m.g,
Ciclev10031828m.g, Ciclev10005501m.g, Ciclev10027380m.g, Ciclev10018714m.g, Ciclev10008615m.g, Ciclev10000481m.g, Ciclev10010348m.g, Ciclev10032005m.g, Ciclev10019386m.g, Ciclev10004467m.g, Ciclev10009486m.g, Ciclev10006014m.g, Ciclev10017170m.g, Ciclev10031957m.g, Ciclev10015155m.g, Ciclev10032445m.g, Ciclev10016259m.g, Ciclev10025619m.g, Ciclev10011483m.g, Ciclev10032689m.g, Ciclev10028839m.g, Ciclev10023060m.g, Ciclev10025400m.g, Ciclev10032930m.g, Ciclev10027690m.g,
Ciclev10016092m.g, Ciclev10028545m.g, Ciclev10016094m.g, Ciclev10008839m.g, Ciclev10029960m.g, Ciclev10019301m.g, Ciclev10017106m.g, Ciclev10028109m.g, Ciclev10007752m.g, Ciclev10013107m.g, Ciclev10033970m.g, Ciclev10005220m.g, Ciclev10001048m.g, Ciclev10002782m.g, Ciclev10008617m.g, Ciclev10028386m.g, Ciclev10024441m.g, Ciclev10019184m.g, Ciclev10011033m.g, Ciclev10008500m.g, Ciclev10024210m.g, Ciclev10028857m.g, Ciclev10001178m.g, Ciclev10011457m.g, Ciclev10022757m.g,
Ciclev10001976m.g, Ciclev10025846m.g, Ciclev10013710m.g, Ciclev10031658m.g, Ciclev10020939m.g, Ciclev10022699m.g, Ciclev10025690m.g, Ciclev10008315m.g, Ciclev10026766m.g, Ciclev10006383m.g, Ciclev10026850m.g, Ciclev10024936m.g, Ciclev10012109m.g, Ciclev10012856m.g, Ciclev10018230m.g, Ciclev10024751m.g, Ciclev10005764m.g, Ciclev10007236m.g, Ciclev10031793m.g, Ciclev10031085m.g, Ciclev10020133m.g, Ciclev10030554m.g, Ciclev10009999m.g, Ciclev10006879m.g, Ciclev10026320m.g,
Ciclev10027016m.g, Ciclev10004299m.g, Ciclev10010992m.g, Ciclev10026585m.g, Ciclev10008812m.g, Ciclev10017501m.g, Ciclev10008289m.g, Ciclev10009557m.g, Ciclev10007795m.g, Ciclev10008039m.g, Ciclev10009758m.g, Ciclev10009484m.g, Ciclev10007933m.g, Ciclev10020161m.g, Ciclev10020848m.g, Ciclev10019222m.g, Ciclev10029315m.g, Ciclev10026511m.g, Ciclev10027879m.g, Ciclev10003773m.g, Ciclev10012982m.g, Ciclev10009377m.g, Ciclev10016858m.g, Ciclev10014980m.g, Ciclev10017889m.g,
Ciclev10004945m.g, Ciclev10022644m.g, Ciclev10010808m.g, Ciclev10026715m.g, Ciclev10031314m.g, Ciclev10031710m.g, Ciclev10033819m.g, Ciclev10015544m.g, Ciclev10033424m.g, Ciclev10016662m.g, Ciclev10000656m.g, Ciclev10005800m.g, Ciclev10002295m.g, Ciclev10001564m.g, Ciclev10032688m.g, Ciclev10014177m.g, Ciclev10024840m.g, Ciclev10019199m.g, Ciclev10014656m.g, Ciclev10027127m.g, Ciclev10031378m.g, Ciclev10009324m.g, Ciclev10011597m.g, Ciclev10023693m.g, Ciclev10028148m.g,
Ciclev10004077m.g, Ciclev10028058m.g, Ciclev10005512m.g, Ciclev10026722m.g, Ciclev10016622m.g, Ciclev10032889m.g, Ciclev10021529m.g, Ciclev10014421m.g, Ciclev10001103m.g, Ciclev10009328m.g, Ciclev10008867m.g, Ciclev10024238m.g, Ciclev10029203m.g, Ciclev10012893m.g, Ciclev10009275m.g, Ciclev10000425m.g, Ciclev10008955m.g, Ciclev10004786m.g, Ciclev10017162m.g, Ciclev10002059m.g, Ciclev10033870m.g, Ciclev10031076m.g, Ciclev10028838m.g, Ciclev10005574m.g, Ciclev10017856m.g,
Ciclev10011783m.g, Ciclev10027752m.g, Ciclev10021674m.g, Ciclev10008199m.g, Ciclev10028341m.g, Ciclev10030222m.g, Ciclev10009213m.g, Ciclev10021923m.g, Ciclev10027999m.g, Ciclev10004499m.g, Ciclev10007403m.g, Ciclev10031903m.g, Ciclev10001055m.g, Ciclev10011081m.g, Ciclev10022560m.g, Ciclev10010716m.g, Ciclev10016971m.g, Ciclev10014853m.g, Ciclev10004753m.g, Ciclev10031396m.g, Ciclev10032919m.g, Ciclev10024732m.g, Ciclev10024830m.g, Ciclev10020783m.g, Ciclev10019177m.g,
Ciclev10019043m.g, Ciclev10033518m.g, Ciclev10007588m.g, Ciclev10024294m.g, Ciclev10028231m.g, Ciclev10003774m.g, Ciclev10000077m.g, Ciclev10015695m.g, Ciclev10004558m.g, Ciclev10019473m.g, Ciclev10011277m.g, Ciclev10029136m.g, Ciclev10011105m.g, Ciclev10033283m.g, Ciclev10025887m.g, Ciclev10021617m.g, Ciclev10023475m.g, Ciclev10028943m.g, Ciclev10014540m.g, Ciclev10014403m.g, Ciclev10010825m.g, Ciclev10010527m.g, Ciclev10001718m.g, Ciclev10007260m.g, Ciclev10014736m.g,
Ciclev10011514m.g, Ciclev10020275m.g, Ciclev10033029m.g, Ciclev10015622m.g, Ciclev10015967m.g, Ciclev10010779m.g, Ciclev10001047m.g, Ciclev10012656m.g, Ciclev10020204m.g, Ciclev10000709m.g, Ciclev10028667m.g, Ciclev10001757m.g, Ciclev10011611m.g, Ciclev10006119m.g, Ciclev10025533m.g, Ciclev10003311m.g, Ciclev10032970m.g, Ciclev10004813m.g, Ciclev10004630m.g, Ciclev10016302m.g, Ciclev10021860m.g, Ciclev10030931m.g, Ciclev10021062m.g, Ciclev10003197m.g, Ciclev10032289m.g,
Ciclev10016190m.g, Ciclev10032622m.g, Ciclev10011129m.g, Ciclev10030851m.g, Ciclev10026597m.g, Ciclev10020489m.g, Ciclev10030734m.g, Ciclev10009729m.g, Ciclev10009016m.g, Ciclev10022924m.g, Ciclev10018812m.g, Ciclev10017011m.g, Ciclev10031574m.g, Ciclev10031175m.g, Ciclev10014710m.g, Ciclev10019508m.g, Ciclev10020415m.g, Ciclev10033490m.g, Ciclev10016585m.g, Ciclev10019768m.g, Ciclev10027988m.g, Ciclev10030948m.g, Ciclev10014735m.g, Ciclev10010269m.g, Ciclev10022683m.g,
Ciclev10014642m.g, Ciclev10017504m.g, Ciclev10027094m.g, Ciclev10019829m.g, Ciclev10015353m.g, Ciclev10014065m.g, Ciclev10026382m.g, Ciclev10021441m.g, Ciclev10000689m.g, Ciclev10011554m.g, Ciclev10009092m.g, Ciclev10016280m.g, Ciclev10001434m.g, Ciclev10028494m.g, Ciclev10013759m.g, Ciclev10024421m.g, Ciclev10029217m.g, Ciclev10020533m.g, Ciclev10019530m.g, Ciclev10014508m.g, Ciclev10022359m.g, Ciclev10013253m.g, Ciclev10013628m.g, Ciclev10020261m.g, Ciclev10022917m.g,
Ciclev10004987m.g, Ciclev10002691m.g, Ciclev10001720m.g, Ciclev10019391m.g, Ciclev10032807m.g, Ciclev10008260m.g, Ciclev10004478m.g, Ciclev10005038m.g, Ciclev10016469m.g, Ciclev10032441m.g, Ciclev10018883m.g, Ciclev10009422m.g, Ciclev10033589m.g, Ciclev10005527m.g, Ciclev10007245m.g, Ciclev10004431m.g, Ciclev10032885m.g, Ciclev10023872m.g, Ciclev10016857m.g, Ciclev10010560m.g, Ciclev10015120m.g, Ciclev10029205m.g, Ciclev10005974m.g, Ciclev10027982m.g, Ciclev10025441m.g,
Ciclev10029940m.g, Ciclev10008155m.g, Ciclev10014551m.g, Ciclev10010194m.g, Ciclev10000347m.g, Ciclev10007544m.g, Ciclev10025945m.g, Ciclev10029526m.g, Ciclev10032400m.g, Ciclev10011883m.g, Ciclev10006561m.g, Ciclev10024174m.g, Ciclev10007855m.g, Ciclev10005200m.g, Ciclev10019756m.g, Ciclev10021941m.g, Ciclev10004942m.g, Ciclev10019120m.g, Ciclev10005768m.g, Ciclev10015746m.g, Ciclev10000215m.g, Ciclev10030127m.g, Ciclev10014388m.g, Ciclev10032971m.g, Ciclev10019128m.g,
Ciclev10025294m.g, Ciclev10020189m.g, Ciclev10033106m.g, Ciclev10025320m.g, Ciclev10033682m.g, Ciclev10033910m.g, Ciclev10023074m.g, Ciclev10021210m.g, Ciclev10001615m.g, Ciclev10019797m.g, Ciclev10020495m.g, Ciclev10021928m.g, Ciclev10017421m.g, Ciclev10004154m.g, Ciclev10027219m.g, Ciclev10021389m.g, Ciclev10009512m.g, Ciclev10006917m.g, Ciclev10011203m.g, Ciclev10011425m.g, Ciclev10019581m.g, Ciclev10003025m.g, Ciclev10005624m.g, Ciclev10007656m.g, Ciclev10020833m.g,
Ciclev10016129m.g, Ciclev10032230m.g, Ciclev10013408m.g, Ciclev10016239m.g, Ciclev10031833m.g, Ciclev10020648m.g, Ciclev10019266m.g, Ciclev10027091m.g, Ciclev10013826m.g, Ciclev10026925m.g, Ciclev10026643m.g, Ciclev10009588m.g, Ciclev10015955m.g, Ciclev10001583m.g, Ciclev10016133m.g, Ciclev10017598m.g, Ciclev10000336m.g, Ciclev10012698m.g, Ciclev10025312m.g, Ciclev10029463m.g, Ciclev10012862m.g, Ciclev10030164m.g, Ciclev10029291m.g, Ciclev10002843m.g, Ciclev10028768m.g,
Ciclev10010975m.g, Ciclev10007591m.g, Ciclev10023610m.g, Ciclev10001298m.g, Ciclev10021260m.g, Ciclev10009229m.g, Ciclev10033206m.g, Ciclev10024592m.g, Ciclev10021118m.g, Ciclev10026842m.g, Ciclev10004265m.g, Ciclev10002179m.g, Ciclev10025250m.g, Ciclev10029964m.g, Ciclev10008169m.g, Ciclev10018602m.g, Ciclev10012557m.g, Ciclev10019534m.g, Ciclev10029592m.g, Ciclev10015734m.g, Ciclev10013705m.g, Ciclev10024360m.g, Ciclev10014383m.g, Ciclev10020632m.g, Ciclev10001077m.g,
Ciclev10004760m.g, Ciclev10019075m.g, Ciclev10029134m.g, Ciclev10021017m.g, Ciclev10004484m.g, Ciclev10027331m.g, Ciclev10011666m.g, Ciclev10002698m.g, Ciclev10002106m.g, Ciclev10008509m.g, Ciclev10031866m.g, Ciclev10010438m.g, Ciclev10000991m.g, Ciclev10015592m.g, Ciclev10015739m.g, Ciclev10014409m.g, Ciclev10029147m.g, Ciclev10011631m.g, Ciclev10013048m.g, Ciclev10027475m.g, Ciclev10031058m.g, Ciclev10021570m.g, Ciclev10030288m.g, Ciclev10014400m.g, Ciclev10031841m.g,
Ciclev10004839m.g, Ciclev10005068m.g, Ciclev10028851m.g, Ciclev10027264m.g, Ciclev10011246m.g, Ciclev10007725m.g, Ciclev10000382m.g, Ciclev10025805m.g, Ciclev10007957m.g, Ciclev10017172m.g, Ciclev10020460m.g, Ciclev10022785m.g, Ciclev10032084m.g, Ciclev10019847m.g, Ciclev10001723m.g, Ciclev10029539m.g, Ciclev10022896m.g, Ciclev10025787m.g, Ciclev10010780m.g, Ciclev10020159m.g, Ciclev10026168m.g, Ciclev10031198m.g, Ciclev10011151m.g, Ciclev10007546m.g, Ciclev10020574m.g,
Ciclev10007633m.g, Ciclev10029398m.g, Ciclev10012955m.g, Ciclev10020092m.g, Ciclev10015131m.g, Ciclev10031983m.g, Ciclev10031147m.g, Ciclev10020012m.g, Ciclev10014083m.g, Ciclev10006896m.g, Ciclev10019784m.g, Ciclev10002349m.g, Ciclev10014219m.g, Ciclev10018333m.g, Ciclev10031572m.g, Ciclev10000528m.g, Ciclev10033468m.g, Ciclev10026526m.g, Ciclev10001756m.g, Ciclev10016461m.g, Ciclev10023160m.g, Ciclev10019790m.g, Ciclev10028185m.g, Ciclev10000028m.g, Ciclev10027702m.g,
Ciclev10018660m.g, Ciclev10031733m.g, Ciclev10001616m.g, Ciclev10032268m.g, Ciclev10008366m.g, Ciclev10001231m.g, Ciclev10020322m.g, Ciclev10019793m.g, Ciclev10031671m.g, Ciclev10028040m.g, Ciclev10028655m.g, Ciclev10000207m.g, Ciclev10017258m.g, Ciclev10004234m.g, Ciclev10000826m.g, Ciclev10003023m.g, Ciclev10030404m.g, Ciclev10031728m.g, Ciclev10006167m.g, Ciclev10007589m.g, Ciclev10027242m.g, Ciclev10029643m.g, Ciclev10022415m.g, Ciclev10006722m.g, Ciclev10013137m.g,
Ciclev10027770m.g, Ciclev10000334m.g, Ciclev10007977m.g, Ciclev10030173m.g, Ciclev10002925m.g, Ciclev10031427m.g, Ciclev10024517m.g, Ciclev10028573m.g, Ciclev10033396m.g, Ciclev10029917m.g, Ciclev10012089m.g, Ciclev10017876m.g, Ciclev10017460m.g, Ciclev10031113m.g, Ciclev10007309m.g, Ciclev10009025m.g, Ciclev10017323m.g, Ciclev10018026m.g, Ciclev10028131m.g, Ciclev10022085m.g, Ciclev10014733m.g, Ciclev10015115m.g, Ciclev10019380m.g, Ciclev10003942m.g, Ciclev10010063m.g,
Ciclev10017764m.g, Ciclev10004080m.g, Ciclev10012646m.g, Ciclev10002758m.g, Ciclev10001823m.g, Ciclev10016556m.g, Ciclev10019961m.g, Ciclev10027481m.g, Ciclev10021480m.g, Ciclev10007247m.g, Ciclev10030981m.g, Ciclev10021983m.g, Ciclev10010418m.g, Ciclev10022327m.g, Ciclev10024867m.g, Ciclev10016706m.g, Ciclev10013062m.g, Ciclev10012800m.g, Ciclev10001810m.g, Ciclev10018997m.g, Ciclev10032167m.g, Ciclev10002910m.g, Ciclev10024606m.g, Ciclev10006336m.g, Ciclev10017406m.g,
Ciclev10009804m.g, Ciclev10019295m.g, Ciclev10015457m.g, Ciclev10003984m.g, Ciclev10021624m.g, Ciclev10028754m.g, Ciclev10014283m.g, Ciclev10001636m.g, Ciclev10018912m.g, Ciclev10018788m.g, Ciclev10018625m.g, Ciclev10025215m.g, Ciclev10023660m.g, Ciclev10013634m.g, Ciclev10013073m.g, Ciclev10011197m.g, Ciclev10008878m.g, Ciclev10029994m.g, Ciclev10014441m.g, Ciclev10020330m.g, Ciclev10008570m.g, Ciclev10007174m.g, Ciclev10032872m.g, Ciclev10008200m.g, Ciclev10030042m.g,
Ciclev10020400m.g, Ciclev10023865m.g, Ciclev10010791m.g, Ciclev10030541m.g, Ciclev10019368m.g, Ciclev10032427m.g, Ciclev10012164m.g, Ciclev10013212m.g, Ciclev10003144m.g, Ciclev10013403m.g, Ciclev10001105m.g, Ciclev10008628m.g, Ciclev10006486m.g, Ciclev10002605m.g, Ciclev10030109m.g, Ciclev10016666m.g, Ciclev10030945m.g, Ciclev10005222m.g, Ciclev10016550m.g, Ciclev10002100m.g, Ciclev10024947m.g, Ciclev10021371m.g, Ciclev10021861m.g, Ciclev10008667m.g, Ciclev10015195m.g,
Ciclev10015853m.g, Ciclev10028426m.g, Ciclev10023268m.g, Ciclev10012048m.g, Ciclev10013344m.g, Ciclev10012544m.g, Ciclev10021925m.g, Ciclev10028417m.g, Ciclev10020366m.g, Ciclev10028828m.g, Ciclev10000045m.g, Ciclev10014168m.g, Ciclev10028878m.g, Ciclev10028360m.g, Ciclev10011366m.g, Ciclev10020462m.g, Ciclev10020883m.g, Ciclev10002272m.g, Ciclev10030580m.g, Ciclev10008410m.g, Ciclev10019973m.g, Ciclev10015039m.g, Ciclev10018522m.g, Ciclev10033444m.g, Ciclev10028688m.g,
Ciclev10023336m.g, Ciclev10013766m.g, Ciclev10025673m.g, Ciclev10016771m.g, Ciclev10028475m.g, Ciclev10006261m.g, Ciclev10023813m.g, Ciclev10008145m.g, Ciclev10014025m.g, Ciclev10010071m.g, Ciclev10016236m.g, Ciclev10029013m.g, Ciclev10004783m.g, Ciclev10008927m.g, Ciclev10018161m.g, Ciclev10019337m.g, Ciclev10012289m.g, Ciclev10004835m.g, Ciclev10022742m.g, Ciclev10026448m.g, Ciclev10004384m.g, Ciclev10015369m.g, Ciclev10009387m.g, Ciclev10005581m.g, Ciclev10005364m.g,
Ciclev10006472m.g, Ciclev10012424m.g, Ciclev10013792m.g, Ciclev10009911m.g, Ciclev10020313m.g, Ciclev10028382m.g, Ciclev10001495m.g, Ciclev10010231m.g, Ciclev10013513m.g, Ciclev10022774m.g, Ciclev10011048m.g, Ciclev10027433m.g, Ciclev10021647m.g, Ciclev10008844m.g, Ciclev10005334m.g, Ciclev10025811m.g, Ciclev10016237m.g, Ciclev10031362m.g, Ciclev10002531m.g, Ciclev10003421m.g, Ciclev10004597m.g, Ciclev10015323m.g, Ciclev10010914m.g, Ciclev10021981m.g, Ciclev10007252m.g,
Ciclev10027019m.g, Ciclev10008181m.g, Ciclev10011108m.g, Ciclev10011436m.g, Ciclev10012880m.g, Ciclev10030202m.g, Ciclev10005815m.g, Ciclev10031433m.g, Ciclev10008351m.g, Ciclev10018290m.g, Ciclev10003057m.g, Ciclev10001017m.g, Ciclev10015656m.g, Ciclev10019069m.g, Ciclev10000467m.g, Ciclev10017949m.g, Ciclev10005299m.g, Ciclev10014221m.g, Ciclev10013848m.g, Ciclev10031035m.g, Ciclev10021939m.g, Ciclev10005781m.g, Ciclev10033825m.g, Ciclev10023592m.g, Ciclev10003501m.g,
Ciclev10021162m.g, Ciclev10028872m.g, Ciclev10009010m.g, Ciclev10002912m.g, Ciclev10012094m.g, Ciclev10019265m.g, Ciclev10001420m.g, Ciclev10001705m.g, Ciclev10029202m.g, Ciclev10009622m.g, Ciclev10002171m.g, Ciclev10020813m.g, Ciclev10007080m.g, Ciclev10011976m.g, Ciclev10009540m.g, Ciclev10028618m.g, Ciclev10017790m.g, Ciclev10007301m.g, Ciclev10033241m.g, Ciclev10011774m.g, Ciclev10031724m.g, Ciclev10004685m.g, Ciclev10020974m.g, Ciclev10018113m.g, Ciclev10029187m.g,
Ciclev10006576m.g, Ciclev10023332m.g, Ciclev10009291m.g, Ciclev10019147m.g, Ciclev10020027m.g, Ciclev10020208m.g, Ciclev10012635m.g, Ciclev10026953m.g, Ciclev10021488m.g, Ciclev10000037m.g, Ciclev10032502m.g, Ciclev10002668m.g, Ciclev10031437m.g, Ciclev10005543m.g, Ciclev10001832m.g, Ciclev10015623m.g, Ciclev10030983m.g, Ciclev10001424m.g, Ciclev10020429m.g, Ciclev10014701m.g, Ciclev10029293m.g, Ciclev10003999m.g, Ciclev10001956m.g, Ciclev10026902m.g, Ciclev10010696m.g,
Ciclev10032029m.g, Ciclev10000762m.g, Ciclev10027292m.g, Ciclev10019778m.g, Ciclev10016632m.g, Ciclev10023009m.g, Ciclev10033475m.g, Ciclev10021225m.g, Ciclev10020307m.g, Ciclev10023614m.g, Ciclev10015490m.g, Ciclev10002348m.g, Ciclev10000597m.g, Ciclev10024413m.g, Ciclev10019731m.g, Ciclev10014777m.g, Ciclev10011867m.g, Ciclev10017285m.g, Ciclev10002101m.g, Ciclev10001382m.g, Ciclev10028779m.g, Ciclev10033634m.g, Ciclev10033853m.g, Ciclev10000845m.g, Ciclev10015904m.g,
Ciclev10007256m.g, Ciclev10020079m.g, Ciclev10027769m.g, Ciclev10014775m.g, Ciclev10022286m.g, Ciclev10029765m.g, Ciclev10022061m.g, Ciclev10001059m.g, Ciclev10010214m.g, Ciclev10011685m.g, Ciclev10004794m.g, Ciclev10020015m.g, Ciclev10021853m.g, Ciclev10006996m.g, Ciclev10027515m.g, Ciclev10012267m.g, Ciclev10030540m.g, Ciclev10015367m.g, Ciclev10004590m.g, Ciclev10028844m.g, Ciclev10025192m.g, Ciclev10025075m.g, Ciclev10031852m.g, Ciclev10015157m.g, Ciclev10030159m.g,
Ciclev10015407m.g, Ciclev10005111m.g, Ciclev10029979m.g, Ciclev10031891m.g, Ciclev10022120m.g, Ciclev10020351m.g, Ciclev10010449m.g, Ciclev10026595m.g, Ciclev10027081m.g, Ciclev10004815m.g, Ciclev10023844m.g, Ciclev10007250m.g, Ciclev10032014m.g, Ciclev10029866m.g, Ciclev10033350m.g, Ciclev10032618m.g, Ciclev10021486m.g, Ciclev10010493m.g, Ciclev10004965m.g, Ciclev10000358m.g, Ciclev10015327m.g, Ciclev10026305m.g, Ciclev10000651m.g, Ciclev10024323m.g, Ciclev10004290m.g,
Ciclev10025169m.g, Ciclev10033263m.g, Ciclev10009509m.g, Ciclev10032759m.g, Ciclev10012575m.g, Ciclev10027253m.g, Ciclev10017596m.g, Ciclev10018948m.g, Ciclev10002178m.g, Ciclev10010948m.g, Ciclev10026748m.g, Ciclev10026619m.g, Ciclev10012644m.g, Ciclev10005342m.g, Ciclev10011674m.g, Ciclev10019939m.g, Ciclev10022720m.g, Ciclev10030791m.g, Ciclev10001719m.g, Ciclev10021198m.g, Ciclev10005127m.g, Ciclev10028526m.g, Ciclev10019820m.g, Ciclev10030971m.g, Ciclev10028930m.g,
Ciclev10027163m.g, Ciclev10031028m.g, Ciclev10033778m.g, Ciclev10033640m.g, Ciclev10015832m.g, Ciclev10017804m.g, Ciclev10030358m.g, Ciclev10027216m.g, Ciclev10001030m.g, Ciclev10011602m.g, Ciclev10024670m.g, Ciclev10011045m.g, Ciclev10004351m.g, Ciclev10005406m.g, Ciclev10011298m.g, Ciclev10006357m.g, Ciclev10026248m.g, Ciclev10012554m.g, Ciclev10018373m.g, Ciclev10033765m.g, Ciclev10019641m.g, Ciclev10006721m.g, Ciclev10005686m.g, Ciclev10029031m.g, Ciclev10029153m.g,
Ciclev10026319m.g, Ciclev10007169m.g, Ciclev10026139m.g, Ciclev10032492m.g, Ciclev10004767m.g, Ciclev10026269m.g, Ciclev10002047m.g, Ciclev10018600m.g, Ciclev10000150m.g, Ciclev10031436m.g, Ciclev10033079m.g, Ciclev10018222m.g, Ciclev10011480m.g, Ciclev10033098m.g, Ciclev10002655m.g, Ciclev10031651m.g, Ciclev10014623m.g, Ciclev10018849m.g, Ciclev10021564m.g, Ciclev10031727m.g, Ciclev10008969m.g, Ciclev10026750m.g, Ciclev10012168m.g, Ciclev10003388m.g, Ciclev10031573m.g,
Ciclev10017987m.g, Ciclev10027580m.g, Ciclev10033093m.g, Ciclev10022043m.g

Regulon: Ciclev10001051m.g targets
